A KEGG organism pathway
Organism: Artemia franciscana (Eukaryotes > Animals > other Arthropods > Crustaceans)
Genes are placed on KEGG's reference pathway by orthology. The organism may not use every step.
Only part of this genome's gene assignments is listed here.

## Interactions and regulation (reference wiring, genes placed by orthology)
* Key: -> activation, -| inhibition, => induced expression, =| repressed expression, --- binding, -+- dissociation, ..> indirect effect, -/- lost interaction, ... state change.
* the complex of 136039561 [SH3KBP1] + EndoA/EndoB + Cbl --- Egfr/136025071 [FGFR2]
* the complex of lqf + Eps-15 --- Egfr/136025071 [FGFR2]
* Cbl group (Cbl, Smurf, Su(dx), 136030355 [NEDD4], 136030832 [NEDD4], 136035508 [NEDD4], 136042516 [NEDD4], 136024989 [RNF41], 136026965 [RNF41], 136027948 [RNF41], 136029160 [RNF41], 136030147 [RNF41], 136031524 [RNF41], 136031526 [RNF41], 136034007 [RNF41], 136037670 [RNF41], 136038127 [RNF41], 136041031 [RNF41], 136041032 [RNF41], 136041033 [RNF41], 136041034 [RNF41], 136042278 [RNF41], 136040058 [WWP1]) ubiquitinates Egfr/136025071 [FGFR2]
* 136033238 [SRC] phosphorylates 136038102 [CAV1]

## Genes
* 136025717: phosphatidylinositol 4-phosphate 5-kinase type-1 beta-like [K00889; EC 2.7.1.68]
* PIP4K (136030192): phosphatidylinositol 5-phosphate 4-kinase type-2 alpha-like [K00889; EC 2.7.1.68]
* PIP5K59B (136031315): phosphatidylinositol 4-phosphate 5-kinase type-1 alpha-like isoform X1 [K00889; EC 2.7.1.68]
* Gprk1 (136026035): G protein-coupled receptor kinase 1-like [K00910; EC 2.7.11.15]
* 136035021: phospholipase D2-like [K01115; EC 3.1.4.4]
* Pld (136038636): phospholipase D1-like [K01115; EC 3.1.4.4]
* shi (136036885): dynamin-like isoform X1 [K01528; EC 3.6.5.5]
* 136043505: heat shock 70 kDa protein cognate 4-like [K03283]
* 136038372: partitioning defective protein 3 [K04237]
* Egfr (136034012): epidermal growth factor receptor-like isoform X1 [K04361; EC 2.7.10.1]
* Cdc42 (136027093): cell division control protein 42 [K04393]
* 136027138: phosrestin-2-like isoform X1 [K04439]
* Chc (136034070): clathrin heavy chain [K04646]
* babo (136033651): TGF-beta receptor type-1-like isoform X1 [K04674; EC 2.7.11.30]
* Smurf (136025943): E3 ubiquitin-protein ligase SMURF2-like [K04678; EC 2.3.2.26]
* Sara (136034623): MAD, mothers against decapentaplegic interacting protein [K04679]
* Cbl (136027160): E3 ubiquitin-protein ligase CBL-B-like isoform X1 [K04707; EC 2.3.2.27]
* 136025071: fibroblast growth factor receptor 3-like [K05093; EC 2.7.10.1]
* Su(dx) (136034775): E3 ubiquitin-protein ligase Su(dx)-like [K05633; EC 2.3.2.26]
* 136040058: E3 ubiquitin-protein ligase wwp-1-like [K05633; EC 2.3.2.26]
* 136033238: tyrosine-protein kinase Src64B-like [K05704; EC 2.7.10.2]
* Arpc5 (136037234): actin related protein 2/3 complex, subunit 5 [K05754]
* 136039317: actin related protein 2/3 complex, subunit 4 [K05755]
* 136033386: actin-related protein 2/3 complex subunit 3-like [K05756]
* Arpc1 (136030083): actin related protein 2/3 complex, subunit 1A/1B [K05757]
* Arpc2 (136026431): actin related protein 2/3 complex, subunit 2 [K05758]
* aPKC (136027666): atypical protein kinase C-like isoform X1 [K06069; EC 2.7.11.13]
* par-6 (136031383): partitioning defective protein 6 [K06093]
* 136038102: caveolin 1 [K06278]
* Rab5 (136034776): Ras-related protein Rab-5B [K07888]
* 136024674: ras-related protein Rab-7a-like [K07897; EC 3.6.5.2]
* 136029839: ras-related protein Rab-7a-like [K07897; EC 3.6.5.2]
* 136030576: ras-related protein Rab-7a-like [K07897; EC 3.6.5.2]
* 136034916: ras-related protein Rab-7a-like [K07897; EC 3.6.5.2]
* 136042635: ras-related protein Rab-7a-like [K07897; EC 3.6.5.2]
* 136032991: Ras-related protein Rab-10 [K07903]
* 136035351: Ras-related protein Rab-11A [K07904]
* 136024681: LOW QUALITY PROTEIN: ADP-ribosylation factor 4-like [K07939]
* Arf51F (136029984): ADP-ribosylation factor 6 [K07941]
* Gprk2 (136025254): G protein-coupled receptor kinase 2-like isoform X1 [K08291; EC 2.7.11.16]
* 136027022: F-actin-capping protein subunit alpha [K10364]
* cpb (136029972): F-actin-capping protein subunit beta [K10365]
* Khc (136029639): kinesin heavy chain-like [K10396; EC 5.6.1.3]
* 136030355: E3 ubiquitin-protein ligase NEDD4-like [K10591; EC 2.3.2.26]
* 136030832: E3 ubiquitin-protein ligase NEDD4-like [K10591; EC 2.3.2.26]
* 136035508: E3 ubiquitin-protein ligase NEDD4-like isoform X1 [K10591; EC 2.3.2.26]
* 136042516: E3 ubiquitin-protein ligase NEDD4-like [K10591; EC 2.3.2.26]
* EndoA (136031327): endophilin-A [K11247]
* EndoB (136037900): endophilin-B1 [K11248]
* AP-2alpha (136025185): AP-2 complex subunit alpha [K11824]
* AP-2mu (136027346): AP-2 complex subunit mu-1 [K11826]
* AP-2sigma (136028788): AP-2 complex subunit sigma-1 [K11827]
* 136032792: ubiquitin carboxyl-terminal hydrolase 8-like isoform X1 [K11839; EC 3.4.19.12]
* 136040235: ubiquitin carboxyl-terminal hydrolase 4-like [K11839; EC 3.4.19.12]
* 136036269: STAM-binding protein-like A [K11866; EC 3.4.19.12]
* 136024989: E3 ubiquitin-protein ligase NRDP1-like isoform X1 [K11981; EC 2.3.2.27]
* 136026965: E3 ubiquitin-protein ligase NRDP1-like isoform X1 [K11981; EC 2.3.2.27]
* 136027948: E3 ubiquitin-protein ligase NRDP1-like [K11981; EC 2.3.2.27]
* 136029160: E3 ubiquitin-protein ligase NRDP1-like isoform X1 [K11981; EC 2.3.2.27]
* 136030147: uncharacterized protein LOC136030147 isoform X1 [K11981; EC 2.3.2.27]
* 136031524: E3 ubiquitin-protein ligase NRDP1-like isoform X1 [K11981; EC 2.3.2.27]
* 136031526: E3 ubiquitin-protein ligase NRDP1-like [K11981; EC 2.3.2.27]
* 136034007: E3 ubiquitin-protein ligase NRDP1-like isoform X1 [K11981; EC 2.3.2.27]
* 136037670: uncharacterized protein LOC136037670 isoform X1 [K11981; EC 2.3.2.27]
* 136038127: E3 ubiquitin-protein ligase NRDP1-like isoform X1 [K11981; EC 2.3.2.27]
* 136041031: E3 ubiquitin-protein ligase NRDP1-like isoform X1 [K11981; EC 2.3.2.27]
* 136041032: E3 ubiquitin-protein ligase NRDP1-like isoform X1 [K11981; EC 2.3.2.27]
* 136041033: E3 ubiquitin-protein ligase NRDP1-like isoform X1 [K11981; EC 2.3.2.27]
* 136041034: E3 ubiquitin-protein ligase NRDP1-like [K11981; EC 2.3.2.27]
* 136042278: E3 ubiquitin-protein ligase NRDP1-like isoform X1 [K11981; EC 2.3.2.27]
* Hrs (136025849): hepatocyte growth factor-regulated tyrosine kinase substrate [K12182]
* TSG101 (136032063): ESCRT-I complex subunit TSG101 [K12183]
* Vps28 (136033749): ESCRT-I complex subunit VPS28 [K12184]
* Vps37B (136040095): vacuolar protein sorting-associated protein 37B-like [K12185]
* lsn (136040822): ESCRT-II complex subunit VPS22 [K12188]
* Vps25 (136026843): ESCRT-II complex subunit VPS25 [K12189]
* Vps36 (136028567): ESCRT-II complex subunit VPS36 [K12190]
* Vps24 (136029858): charged multivesicular body protein 3 [K12193]
* Vps60 (136030907): charged multivesicular body protein 5 [K12198]
* 136035791: programmed cell death 6-interacting protein-like [K12200]
* 136039561: SH3 domain-containing kinase-binding protein 1 [K12470]
* lqf (136031985): epsin [K12471]
* Eps-15 (136032940): epidermal growth factor receptor substrate 15 [K12472]
* Vps45 (136030549): vacuolar protein sorting-associated protein 45 [K12479]
* 136032309: RUN and FYVE domain-containing protein 1/2 [K12482]
* 136028381: Rab11 family-interacting protein 3/4 [K12485]
* 136034820: stromal membrane-associated protein [K12486]
* Git (136032008): G protein-coupled receptor kinase interactor 2 [K12487]
* Asap (136032103): Arf-GAP with SH3 domain, ANK repeat and PH domain-containing protein [K12488]
* CenB1A (136026461): Arf-GAP with coiled-coil, ANK repeat and PH domain-containing protein [K12489]
* CenG1A (136042010): Arf-GAP with GTPase, ANK repeat and PH domain-containing protein 1/3/4/5/6/9/11 [K12491]
* ArfGAP1 (136033730): ADP-ribosylation factor GTPase-activating protein 1 [K12492]
* Efa6 (136036268): PH and SEC7 domain-containing protein [K12494]
* siz (136033249): IQ motif and SEC7 domain-containing protein [K12495]
* Amph (136041822): amphiphysin [K12562]
* 136030396: charged multivesicular body protein 7 [K15053]
* Arp2 (136029344): actin-related protein 2 [K17260]
* Snx1 (136031477): sorting nexin-1/2 [K17917]
* Snx3 (136026966): sorting nexin-3/12 [K17918]
* step (136039147): cytohesin [K18441]
* garz (136032028): Golgi-specific brefeldin A-resistance guanine nucleotide exchange factor 1 [K18443]
* 136037933: WASH complex subunit 1-like [K18461]
* CCDC53 (136038758): WASH complex subunit 3 [K18463]
* 136034816: WASH complex subunit 5 [K18464]
* SWIP (136037977): WASH complex subunit 4 [K18465]
* Vps29 (136033616): vacuolar protein sorting-associated protein 29 [K18467]
* Vps35 (136041203): vacuolar protein sorting-associated protein 35 [K18468]
* Arp3 (136028049): actin-related protein 3 [K18584]
* 136035704: spartin [K19366]
* 136039194: maspardin [K19367]
* Ist1 (136043912): vacuolar protein sorting-associated protein IST1 [K19476]
* 136033324: neural Wiskott-Aldrich syndrome protein [K23612]

Name of this pathway: Endocytosis - Artemia franciscana
KEGG pathway afra04144
Class: Cellular Processes > Transport and catabolism

Endocytosis is a mechanism for cells to remove ligands, nutrients, and plasma membrane (PM) proteins, and lipids from the cell surface, bringing them into the cell interior. Transmembrane proteins entering through clathrin-dependent endocytosis (CDE) have sequences in their cytoplasmic domains that bind to the APs (adaptor-related protein complexes) and enable their rapid removal from the PM. In addition to APs and clathrin, there are numerous accessory proteins including dynamin. Depending on the various proteins that enter the endosome membrane, these cargoes are sorted to distinct destinations. Some cargoes, such as nutrient receptors, are recycled back to the PM. Ubiquitylated membrane proteins, such as activated growth-factor receptors, are sorted into intraluminal vesicles and eventually end up in the lysosome lumen via multivesicular endosomes (MVEs). There are distinct mechanisms of clathrin-independent endocytosis (CIE) depending upon the cargo and the cell type.
